Organism: Anoxybacillus pushchinoensis. Proteins placed by automatic annotation (unreviewed entries).

Member: tRNA (guanine(46)-N(7))-methyltransferase (EC 2.1.1.33). Genes: trmB (SAMN05216169_100378, A0A1I0SLR0)
  guanosine(46) in tRNA + S-adenosyl-L-methionine = N(7)-methylguanosine(46) in tRNA + S-adenosyl-L-homocysteine [RHEA:42708]

Pathway: N(7)-methylguanine-tRNA biosynthesis (trna modification) in Anoxybacillus pushchinoensis.
